Vang0021ss00470 targets
Vigna angularis, PlantRegMap

Method: promoter motif matches that lie in conserved elements or pass the FunTFBS conservation filter

Targets with a functional binding site (FunTFBS) (15):
Vang0524s00020, Vang02g11030, Vang01g16980, Vang0087s00010, Vang0032ss01930, Vang0010ss01740, Vang06g11120, Vang0707s00050, Vang0254s00120, Vang06g00130, Vang0033ss00650, Vang09g03570, Vang11g10640, Vang06g11520, Vang04g08130

Targets with a motif in a conserved element (75):
Vang0002ss01760, Vang0010ss01900, Vang0010ss02520, Vang0032ss01600, Vang0033ss00560, Vang0033ss01660, Vang0039ss00390, Vang0062ss00740, Vang0064ss00150, Vang0069ss01530, Vang0069ss01890, Vang0134s00290, Vang0175s00050, Vang0182s00160, Vang0182s00430, Vang01g00080, Vang01g00180, Vang01g00210, Vang01g03620, Vang01g06920, Vang01g09160, Vang01g10450, Vang01g15920, Vang0221s00160, Vang0229s00040,
Vang0273s00050, Vang02g07830, Vang02g09650, Vang02g15420, Vang0387s00030, Vang03g07360, Vang0450s00010, Vang04g01440, Vang04g02670, Vang04g04190, Vang04g12950, Vang04g14110, Vang0522s00010, Vang0567s00020, Vang05g05200, Vang05g07990, Vang05g08010, Vang06g03210, Vang06g04880, Vang06g07230, Vang06g14710, Vang06g16720, Vang06g18470, Vang06g22290, Vang06g23860,
Vang06g24280, Vang06g26060, Vang0771s00040, Vang07g01750, Vang07g03680, Vang08g02840, Vang08g05280, Vang0919s00030, Vang09g01510, Vang09g01540, Vang09g01560, Vang09g04170, Vang10g03360, Vang10g05830, Vang10g06170, Vang10g06650, Vang10g06740, Vang11g02990, Vang11g06830, Vang11g06960, Vang11g09060, Vang11g12500, Vang11g14240, Vang11g17430, Vang11g18590
